Regulon: SPL15 targets
Species: Arabidopsis thaliana
Database: PlantRegMap
Transcription factor gene: AT3G57920
Family: SBP
Product: squamosa promoter binding protein-like 15
Method: promoter scan with the factor's binding motif, no further support

Genes with the motif in their promoter (159):
AT4G34550, AT2G43450, AT1G64065, AT1G45063, AT2G14520, RALFL19, PEX19-2, AT5G37870, TPK4, AT5G26090, AT2G02550, AT2G35733, AT3G22072, AT5G22320, CHR18, AT5G25870, ATOEP16-4, AT1G54230, AT4G22485, AT5G05050, AT2G07000, EID1, AT5G01365, P4H13, AT1G12938,
AT5G11010, AT5G24210, AT5G27730, AT1G17990, TES, NOP10, AT1G33070, RRS1, CCR2, AT1G78400, AT4G10130, AT3G03670, AT3G13224, AT2G43470, AT2G31990, AT1G73860, AT2G46455, AT4G13110, TDX, AT1G51410, AT1G48315, AT1G35550, AT3G25011, AT1G51670, AT1G14820,
AT5G40810, AT1G60420, NUDT22, AT4G32970, PIRL6, AT2G33280, MKK10, AT4G02740, AT3G60420, AT5G59390, AT5G53260, AT3G11450, AT3G20180, AT5G17560, AT2G35738, CaS, NAC090, AT5G28320, AT5G28310, AT5G62280, AT3G51057, GPX7, AT4G32430, PHS1, AT2G46460,
ATS1, AT3G25013, AT2G16630, AT5G02050, BTR1L, AT1G63600, Phox4, RLP48, SEN1, AT3G09960, AT4G28800, AT3G18950, PUP5, AT3G62735, AT3G04170, AT5G08565, AT5G27220, RABA1g, EMB2786, KMS1, PUM12, AT5G38910, AT4G18650, AT5G10700, AT1G28630,
SOM, AT5G11230, AT3G07710, AT1G06650, TIP, AT3G11460, AT3G56408, AT4G39870, AT1G62490, AT3G15040, AT3G07720, AT3G21940, ETP1, AT4G15740, AT1G14930, E1 ALPHA, AT1G62500, AT3G49601, AT3G08840, AT1G54220, GIP1, AT3G59890, AT4G10140, AT4G26960, AT3G13223,
AT3G57980, AT5G05800, AT5G11340, RABG3E, AT2G42150, AT1G80500, AT2G19850, AT1G56500, ROPGEF9, AT4G22505, SIEL, TIM8, AT2G15000, AT5G59330, AT1G05790, AT5G18475, ZIP7, AT3G62890, AT1G52810, IAA15, AT5G17980, AT3G60238, AT5G11330, BIM3, AT4G09870,
AT1G52530, AT2G30310, AT1G10980, MYB15, AT4G00238, AT1G21550, AT4G16560, AT5G22840, AT5G43390
